Probable D-lactate dehydrogenase, mitochondrial (Alkyldihydroxyacetonephosphate synthase, ADPS, UniProt Q9V778)

Organism: Drosophila melanogaster
EC: 2.5.1.26

Reactions catalysed:
D-Lactic acid + 2 Ferricytochrome c <=> Pyruvic acid + 2 Ferrocytochrome c + 2 Hydrogen Ion

Function:
Catalyzes the exchange of an acyl for a long-chain alkyl group and the formation of the ether bond in the biosynthesis of ether phospholipids.